One subsystem of AGORA2 Anaerostipes hadrus ERR1022376, a genome-scale metabolic model of Anaerostipes hadrus ERR1022376, version 2.01: 166 reactions and 35 genes (part 2 of 2).

90. anteisoheptadecanoyl-glycerol-3-phosphate O-acyltransferase, EC 2.3.1.15
   fa12coa,Anteiso-C17:0 CoA Anteisoheptadecanoyl-CoA + Glycerol 3-phosphate -> 1-anteisoheptadecanoyl-sn-glycerol 3-phosphate (14-methyl-hexadecanoyl, anteiso-C17) + CoA  (cytosol)
   Genes: (ERR1022376.contigs.RAST.CDS.1245 or ERR1022376.contigs.RAST.CDS.1156) and (ERR1022376.contigs.RAST.CDS.4443 or ERR1022376.contigs.RAST.CDS.1993)

91. anteisoheptadecanoyl-1-acylglycerol-3-phosphate O-acyltransferase, EC 2.3.1.51
   1-anteisoheptadecanoyl-sn-glycerol 3-phosphate (14-methyl-hexadecanoyl, anteiso-C17) + fa12coa,Anteiso-C17:0 CoA Anteisoheptadecanoyl-CoA -> CoA + 1,2-dianteisoheptadecanoyl-sn-glycerol 3-phosphate (14-methyl-hexadecanoyl, anteiso-C17)  (cytosol)
   Genes: ERR1022376.contigs.RAST.CDS.5071 or ERR1022376.contigs.RAST.CDS.498

92. anteisoheptadecanoyl-phosphatidate cytidylyltransferase, EC 2.7.7.41
   CTP + H+ + 1,2-dianteisoheptadecanoyl-sn-glycerol 3-phosphate (14-methyl-hexadecanoyl, anteiso-C17) -> CDP-1,2-dianteisoheptadecanoylglycerol (14-methyl-hexadecanoyl, anteiso-C17) + Diphosphate  (cytosol)
   Genes: ERR1022376.contigs.RAST.CDS.1637 or ERR1022376.contigs.RAST.CDS.5254

93. anteisoheptadecanoyl-CDPdiacylglycerolsn-glycerol-3-phosphate 3-phosphatidyltransferase, EC 2.7.8.5
   CDP-1,2-dianteisoheptadecanoylglycerol (14-methyl-hexadecanoyl, anteiso-C17) + Glycerol 3-phosphate -> CMP + H+ + Phosphatidylglycerophosphate (14-methyl-hexadecanoyl, anteiso-C17)  (cytosol)
   Genes: ERR1022376.contigs.RAST.CDS.955 or ERR1022376.contigs.RAST.CDS.3137

94. anteisoheptadecanoyl-Phosphatidylglycerophosphate phosphohydrolase, EC 3.1.3.27
   H2O + Phosphatidylglycerophosphate (14-methyl-hexadecanoyl, anteiso-C17) -> Phosphatidylglycerol (14-methyl-hexadecanoyl, anteiso-C17) + phosphate  (cytosol)
   Genes: ERR1022376.contigs.RAST.CDS.3795

95. anteisoheptadecanoyl-CDPdiacylglycerol-serine O-phosphatidyltransferase, EC 2.7.8.8
   CDP-1,2-dianteisoheptadecanoylglycerol (14-methyl-hexadecanoyl, anteiso-C17) + L-serine -> CMP + H+ + Phosphatidylserine (14-methyl-hexadecanoyl, anteiso-C17)  (cytosol)
   Genes: ERR1022376.contigs.RAST.CDS.3835

96. anteisoheptadecanoyl-phosphatidylserine decarboxylase, EC 4.1.1.65
   H+ + Phosphatidylserine (14-methyl-hexadecanoyl, anteiso-C17) -> CO2 + Phosphatidylethanolamine (14-methyl-hexadecanoyl, anteiso-C17)  (cytosol)
   Genes: ERR1022376.contigs.RAST.CDS.3836

97. isotetradecanoyl-glycerol-3-phosphate O-acyltransferase, EC 2.3.1.15
   Glycerol 3-phosphate + H+ + fa1coa,Iso-C14:0 CoA Isotetradecanoyl-CoA -> 1-isotetradecanoyl-sn-glycerol 3-phosphate (12-methyl-tridecanoyl, iso-C14) + CoA  (cytosol)
   Genes: (ERR1022376.contigs.RAST.CDS.1156 or ERR1022376.contigs.RAST.CDS.1245) and (ERR1022376.contigs.RAST.CDS.4443 or ERR1022376.contigs.RAST.CDS.1993)

98. isotetradecanoyl-1-acylglycerol-3-phosphate O-acyltransferase, EC 2.3.1.51
   1-isotetradecanoyl-sn-glycerol 3-phosphate (12-methyl-tridecanoyl, iso-C14) + fa1coa,Iso-C14:0 CoA Isotetradecanoyl-CoA -> CoA + H+ + 1,2-diisotetradecanoyl-sn-glycerol 3-phosphate (12-methyl-tridecanoyl, iso-C14)  (cytosol)
   Genes: ERR1022376.contigs.RAST.CDS.498 or ERR1022376.contigs.RAST.CDS.5071

99. isotetradecanoyl-phosphatidate cytidylyltransferase, EC 2.7.7.41
   CTP + H+ + 1,2-diisotetradecanoyl-sn-glycerol 3-phosphate (12-methyl-tridecanoyl, iso-C14) -> CDP-1,2-diisotetradecanoylglycerol (12-methyl-tridecanoyl, iso-C14) + Diphosphate  (cytosol)
   Genes: ERR1022376.contigs.RAST.CDS.5254 or ERR1022376.contigs.RAST.CDS.1637

100. isotetradecanoyl-CDPdiacylglycerolsn-glycerol-3-phosphate 3-phosphatidyltransferase, EC 2.7.8.5
   CDP-1,2-diisotetradecanoylglycerol (12-methyl-tridecanoyl, iso-C14) + Glycerol 3-phosphate -> CMP + H+ + Phosphatidylglycerophosphate (12-methyltridecanoyl, iso-C14)  (cytosol)
   Genes: ERR1022376.contigs.RAST.CDS.3137 or ERR1022376.contigs.RAST.CDS.955

101. isotetradecanoyl-Phosphatidylglycerophosphate phosphohydrolase, EC 3.1.3.27
   H2O + Phosphatidylglycerophosphate (12-methyltridecanoyl, iso-C14) -> Phosphatidylglycerol (12-methyltridecanoyl, iso-C14) + phosphate  (cytosol)
   Genes: ERR1022376.contigs.RAST.CDS.3795

102. isotetradecanoyl-CDPdiacylglycerol-serine O-phosphatidyltransferase, EC 2.7.8.8
   CDP-1,2-diisotetradecanoylglycerol (12-methyl-tridecanoyl, iso-C14) + L-serine -> CMP + H+ + Phosphatidylserine (12-methyl-tridecanoyl, iso-C14)  (cytosol)
   Genes: ERR1022376.contigs.RAST.CDS.3835

103. isotetradecanoyl-phosphatidylserine decarboxylase, EC 4.1.1.65
   H+ + Phosphatidylserine (12-methyl-tridecanoyl, iso-C14) -> CO2 + Phosphatidylethanolamine (12-methyl-tridecanoyl, iso-C14)  (cytosol)
   Genes: ERR1022376.contigs.RAST.CDS.3836

104. isopentadecanoyl-glycerol-3-phosphate O-acyltransferase, EC 2.3.1.15
   Glycerol 3-phosphate + H+ + fa3coa,Iso-C15:0 CoA Isopentadecanoyl-CoA -> 1-isopentadecanoyl-sn-glycerol 3-phosphate (13-methyl-tetradecanoyl, iso-C15) + CoA  (cytosol)
   Genes: (ERR1022376.contigs.RAST.CDS.4443 or ERR1022376.contigs.RAST.CDS.1993) and (ERR1022376.contigs.RAST.CDS.1245 or ERR1022376.contigs.RAST.CDS.1156)

105. isopentadecanoyl-1-acylglycerol-3-phosphate O-acyltransferase, EC 2.3.1.51
   1-isopentadecanoyl-sn-glycerol 3-phosphate (13-methyl-tetradecanoyl, iso-C15) + fa3coa,Iso-C15:0 CoA Isopentadecanoyl-CoA -> CoA + H+ + 1,2-diisopentadecanoyl-sn-glycerol 3-phosphate (13-methyl-tetradecanoyl, iso-C15)  (cytosol)
   Genes: ERR1022376.contigs.RAST.CDS.498 or ERR1022376.contigs.RAST.CDS.5071

106. isopentadecanoyl-phosphatidate cytidylyltransferase, EC 2.7.7.41
   CTP + H+ + 1,2-diisopentadecanoyl-sn-glycerol 3-phosphate (13-methyl-tetradecanoyl, iso-C15) -> CDP-1,2-diisopentadecanoylglycerol (13-methyl-tetradecanoyl, iso-C15) + Diphosphate  (cytosol)
   Genes: ERR1022376.contigs.RAST.CDS.5254 or ERR1022376.contigs.RAST.CDS.1637

107. isopentadecanoyl-CDPdiacylglycerolsn-glycerol-3-phosphate 3-phosphatidyltransferase, EC 2.7.8.5
   CDP-1,2-diisopentadecanoylglycerol (13-methyl-tetradecanoyl, iso-C15) + Glycerol 3-phosphate -> CMP + H+ + Phosphatidylglycerophosphate (13-methyltetradecanoyl, iso-C15)  (cytosol)
   Genes: ERR1022376.contigs.RAST.CDS.955 or ERR1022376.contigs.RAST.CDS.3137

108. isopentadecanoyl-Phosphatidylglycerophosphate phosphohydrolase, EC 3.1.3.27
   H2O + Phosphatidylglycerophosphate (13-methyltetradecanoyl, iso-C15) -> Phosphatidylglycerol (13-methyltetradecanoyl, iso-C15) + phosphate  (cytosol)
   Genes: ERR1022376.contigs.RAST.CDS.3795

109. isopentadecanoyl-CDPdiacylglycerol-serine O-phosphatidyltransferase, EC 2.7.8.8
   CDP-1,2-diisopentadecanoylglycerol (13-methyl-tetradecanoyl, iso-C15) + L-serine -> CMP + H+ + Phosphatidylserine (13-methyl-tetradecanoyl, iso-C15)  (cytosol)
   Genes: ERR1022376.contigs.RAST.CDS.3835

110. isopentadecanoyl-phosphatidylserine decarboxylase, EC 4.1.1.65
   H+ + Phosphatidylserine (13-methyl-tetradecanoyl, iso-C15) -> CO2 + Phosphatidylethanolamine (13-methyl-tetradecanoyl, iso-C15)  (cytosol)
   Genes: ERR1022376.contigs.RAST.CDS.3836

111. isohexadecanoyl-glycerol-3-phosphate O-acyltransferase, EC 2.3.1.15
   Glycerol 3-phosphate + H+ + fa6coa,Iso-C16:0 CoA Isohexadecanoyl-CoA -> 1-isohexadecanoyl-sn-glycerol 3-phosphate (14-methyl-pentadecanoyl, iso-C16) + CoA  (cytosol)
   Genes: (ERR1022376.contigs.RAST.CDS.1993 or ERR1022376.contigs.RAST.CDS.4443) and (ERR1022376.contigs.RAST.CDS.1156 or ERR1022376.contigs.RAST.CDS.1245)

112. isohexadecanoyl-1-acylglycerol-3-phosphate O-acyltransferase, EC 2.3.1.51
   1-isohexadecanoyl-sn-glycerol 3-phosphate (14-methyl-pentadecanoyl, iso-C16) + fa6coa,Iso-C16:0 CoA Isohexadecanoyl-CoA -> CoA + H+ + 1,2-diisohexadecanoyl-sn-glycerol 3-phosphate (14-methyl-pentadecanoyl, iso-C16)  (cytosol)
   Genes: ERR1022376.contigs.RAST.CDS.498 or ERR1022376.contigs.RAST.CDS.5071

113. isohexadecanoyl-phosphatidate cytidylyltransferase, EC 2.7.7.41
   CTP + H+ + 1,2-diisohexadecanoyl-sn-glycerol 3-phosphate (14-methyl-pentadecanoyl, iso-C16) -> CDP-1,2-diisohexadecanoylglycerol (14-methyl-pentadecanoyl, iso-C16) + Diphosphate  (cytosol)
   Genes: ERR1022376.contigs.RAST.CDS.5254 or ERR1022376.contigs.RAST.CDS.1637

114. isohexadecanoyl-CDPdiacylglycerolsn-glycerol-3-phosphate 3-phosphatidyltransferase, EC 2.7.8.5
   CDP-1,2-diisohexadecanoylglycerol (14-methyl-pentadecanoyl, iso-C16) + Glycerol 3-phosphate -> CMP + H+ + Phosphatidylglycerophosphate (14-methylpentadecanoyl, iso-C16)  (cytosol)
   Genes: ERR1022376.contigs.RAST.CDS.3137 or ERR1022376.contigs.RAST.CDS.955

115. isohexadecanoyl-Phosphatidylglycerophosphate phosphohydrolase, EC 3.1.3.27
   H2O + Phosphatidylglycerophosphate (14-methylpentadecanoyl, iso-C16) -> Phosphatidylglycerol (14-methylpentadecanoyl, iso-C16) + phosphate  (cytosol)
   Genes: ERR1022376.contigs.RAST.CDS.3795

116. isohexadecanoyl-CDPdiacylglycerol-serine O-phosphatidyltransferase, EC 2.7.8.8
   CDP-1,2-diisohexadecanoylglycerol (14-methyl-pentadecanoyl, iso-C16) + L-serine -> CMP + H+ + Phosphatidylserine (14-methyl-pentadecanoyl, iso-C16)  (cytosol)
   Genes: ERR1022376.contigs.RAST.CDS.3835

117. isohexadecanoyl-phosphatidylserine decarboxylase, EC 4.1.1.65
   H+ + Phosphatidylserine (14-methyl-pentadecanoyl, iso-C16) -> CO2 + Phosphatidylethanolamine (14-methyl-pentadecanoyl, iso-C16)  (cytosol)
   Genes: ERR1022376.contigs.RAST.CDS.3836

118. isoheptadecanoyl-glycerol-3-phosphate O-acyltransferase, EC 2.3.1.15
   Glycerol 3-phosphate + fa11coa, Iso-C17:0 CoA Isoheptadecanoyl-CoA -> 1-isoheptadecanoyl-sn-glycerol 3-phosphate (15-methyl-hexadecanoyl, iso-C17) + CoA  (cytosol)
   Genes: (ERR1022376.contigs.RAST.CDS.4443 or ERR1022376.contigs.RAST.CDS.1993) and (ERR1022376.contigs.RAST.CDS.1156 or ERR1022376.contigs.RAST.CDS.1245)

119. isoheptadecanoyl-1-acylglycerol-3-phosphate O-acyltransferase, EC 2.3.1.51
   1-isoheptadecanoyl-sn-glycerol 3-phosphate (15-methyl-hexadecanoyl, iso-C17) + fa11coa, Iso-C17:0 CoA Isoheptadecanoyl-CoA -> CoA + 1,2-diisoheptadecanoyl-sn-glycerol 3-phosphate (15-methyl-hexadecanoyl, iso-C17)  (cytosol)
   Genes: ERR1022376.contigs.RAST.CDS.498 or ERR1022376.contigs.RAST.CDS.5071

120. isoheptadecanoyl-phosphatidate cytidylyltransferase, EC 2.7.7.41
   CTP + H+ + 1,2-diisoheptadecanoyl-sn-glycerol 3-phosphate (15-methyl-hexadecanoyl, iso-C17) -> CDP-1,2-diisoheptadecanoylglycerol (15-methyl-hexadecanoyl, iso-C17) + Diphosphate  (cytosol)
   Genes: ERR1022376.contigs.RAST.CDS.1637 or ERR1022376.contigs.RAST.CDS.5254

121. isoheptadecanoyl-CDPdiacylglycerolsn-glycerol-3-phosphate 3-phosphatidyltransferase, EC 2.7.8.5
   CDP-1,2-diisoheptadecanoylglycerol (15-methyl-hexadecanoyl, iso-C17) + Glycerol 3-phosphate -> CMP + H+ + Phosphatidylglycerophosphate (15-methyl-hexadecanoyl, iso-C17)  (cytosol)
   Genes: ERR1022376.contigs.RAST.CDS.3137 or ERR1022376.contigs.RAST.CDS.955

122. isoheptadecanoyl-Phosphatidylglycerophosphate phosphohydrolase, EC 3.1.3.27
   H2O + Phosphatidylglycerophosphate (15-methyl-hexadecanoyl, iso-C17) -> Phosphatidylglycerol (15-methyl-hexadecanoyl, iso-C17) + phosphate  (cytosol)
   Genes: ERR1022376.contigs.RAST.CDS.3795

123. isoheptadecanoyl-CDPdiacylglycerol-serine O-phosphatidyltransferase, EC 2.7.8.8
   CDP-1,2-diisoheptadecanoylglycerol (15-methyl-hexadecanoyl, iso-C17) + L-serine -> CMP + H+ + Phosphatidylserine (15-methyl-hexadecanoyl, iso-C17)  (cytosol)
   Genes: ERR1022376.contigs.RAST.CDS.3835

124. isoheptadecanoyl-phosphatidylserine decarboxylase, EC 4.1.1.65
   H+ + Phosphatidylserine (15-methyl-hexadecanoyl, iso-C17) -> CO2 + Phosphatidylethanolamine (15-methyl-hexadecanoyl, iso-C17)  (cytosol)
   Genes: ERR1022376.contigs.RAST.CDS.3836

125. glycerol-3-phosphate cytidylyltransferase, EC 2.7.7.39
   CTP + Glycerol 3-phosphate + H+ -> CDPglycerol + Diphosphate  (cytosol)
   Genes: ERR1022376.contigs.RAST.CDS.674

126. glycerol-3-phosphate dehydrogenase (NADP), EC 1.1.1.94
   Glycerol 3-phosphate + NADP+ -> Dihydroxyacetone phosphate + H+ + NADPH  (cytosol)
   Genes: ERR1022376.contigs.RAST.CDS.2153 or ERR1022376.contigs.RAST.CDS.1992 or ERR1022376.contigs.RAST.CDS.4444

127. Phosphatidylserine syntase (n-C14:0), EC 2.7.8.8
   CDP-1,2-ditetradecanoylglycerol + L-serine -> CMP + H+ + phosphatidylserine (ditetradecanoyl, n-C14:0)  (cytosol)
   Genes: ERR1022376.contigs.RAST.CDS.3835

128. Phosphatidylserine decarboxylase (n-C14:0), EC 4.1.1.65
   H+ + phosphatidylserine (ditetradecanoyl, n-C14:0) -> CO2 + phosphatidylethanolamine (ditetradecanoyl, n-C14:0)  (cytosol)
   Genes: ERR1022376.contigs.RAST.CDS.3836

129. Glycerophosphodiester Phosphodiesterase (Glycerophosphocholine), EC 3.1.4.2, 3.1.4.46
   sn-Glycero-3-phosphocholine + H2O -> Choline + Glycerol 3-phosphate + H+  (cytosol)
   Genes: ERR1022376.contigs.RAST.CDS.518 or ERR1022376.contigs.RAST.CDS.407 or ERR1022376.contigs.RAST.CDS.889

130. Lysophospholipase L1 (2-acylglycerophosphoethanolamine, n-C12:0), EC 3.1.1.5
   1-Acyl-sn-glycero-3-phosphoethanolamine (n-C12:0) + H2O -> laurate + sn-Glycero-3-phosphoethanolamine + H+  (cytosol)
   Genes: ERR1022376.contigs.RAST.CDS.1053 or ERR1022376.contigs.RAST.CDS.2768 or ERR1022376.contigs.RAST.CDS.2630

131. Glycerophosphodiester phosphodiesterase (Glycerophosphoethanolamine), EC 3.1.4.46
   sn-Glycero-3-phosphoethanolamine + H2O -> Ethanolamine + Glycerol 3-phosphate + H+  (cytosol)
   Genes: ERR1022376.contigs.RAST.CDS.889 or ERR1022376.contigs.RAST.CDS.518 or ERR1022376.contigs.RAST.CDS.407

132. Lysophospholipase L1 (2-acylglycerophosphoethanolamine, n-C14:0), EC 3.1.1.5
   1-Acyl-sn-glycero-3-phosphoethanolamine (n-C14:0) + H2O -> sn-Glycero-3-phosphoethanolamine + H+ + tetradecanoate (n-C14:0)  (cytosol)
   Genes: ERR1022376.contigs.RAST.CDS.1053 or ERR1022376.contigs.RAST.CDS.2768 or ERR1022376.contigs.RAST.CDS.2630

133. Lysophospholipase L1 (2-acylglycerophosphoethanolamine, n-C14:1), EC 3.1.1.5
   1-Acyl-sn-glycero-3-phosphoethanolamine (n-C14:1) + H2O -> sn-Glycero-3-phosphoethanolamine + H+ + tetradecenoate (n-C14:1)  (cytosol)
   Genes: ERR1022376.contigs.RAST.CDS.1053 or ERR1022376.contigs.RAST.CDS.2768 or ERR1022376.contigs.RAST.CDS.2630

134. Lysophospholipase L1 (2-acylglycerophosphoethanolamine, n-C16:0), EC 3.1.1.5
   1-Acyl-sn-glycero-3-phosphoethanolamine (n-C16:0) + H2O -> sn-Glycero-3-phosphoethanolamine + H+ + Hexadecanoate (n-C16:0)  (cytosol)
   Genes: ERR1022376.contigs.RAST.CDS.2630 or ERR1022376.contigs.RAST.CDS.2768 or ERR1022376.contigs.RAST.CDS.1053

135. Lysophospholipase L1 (2-acylglycerophosphoethanolamine, n-C16:1), EC 3.1.1.5
   1-Acyl-sn-glycero-3-phosphoethanolamine (n-C16:1) + H2O -> sn-Glycero-3-phosphoethanolamine + H+ + Hexadecenoate (n-C16:1)  (cytosol)
   Genes: ERR1022376.contigs.RAST.CDS.2630 or ERR1022376.contigs.RAST.CDS.1053 or ERR1022376.contigs.RAST.CDS.2768

136. Lysophospholipase L1 (2-acylglycerophosphoethanolamine, n-C18:0), EC 3.1.1.5
   1-Acyl-sn-glycero-3-phosphoethanolamine (n-C18:0) + H2O -> sn-Glycero-3-phosphoethanolamine + H+ + octadecanoate (n-C18:0)  (cytosol)
   Genes: ERR1022376.contigs.RAST.CDS.2630 or ERR1022376.contigs.RAST.CDS.1053 or ERR1022376.contigs.RAST.CDS.2768

137. Lysophospholipase L1 (2-acylglycerophosphoethanolamine, n-C18:1), EC 3.1.1.5
   1-Acyl-sn-glycero-3-phosphoethanolamine (n-C18:1) + H2O -> sn-Glycero-3-phosphoethanolamine + H+ + octadecenoate (n-C18:1)  (cytosol)
   Genes: ERR1022376.contigs.RAST.CDS.1053 or ERR1022376.contigs.RAST.CDS.2768 or ERR1022376.contigs.RAST.CDS.2630

138. Lysophospholipase L1 (2-acylglycerophosphoglycerol, n-C12:0), EC 3.1.1.5
   1-Acyl-sn-glycero-3-phosphoglycerol (n-C12:0) + H2O -> laurate + Glycerophosphoglycerol + H+  (cytosol)
   Genes: ERR1022376.contigs.RAST.CDS.2630 or ERR1022376.contigs.RAST.CDS.2768 or ERR1022376.contigs.RAST.CDS.1053

139. Glycerophosphodiester phosphodiesterase (Glycerophosphoglycerol), EC 3.1.4.46
   Glycerophosphoglycerol + H2O -> Glycerol 3-phosphate + Glycerol + H+  (cytosol)
   Genes: ERR1022376.contigs.RAST.CDS.407 or ERR1022376.contigs.RAST.CDS.518 or ERR1022376.contigs.RAST.CDS.889

140. Lysophospholipase L1 (2-acylglycerophosphoglycerol, n-C14:0), EC 3.1.1.5
   1-Acyl-sn-glycero-3-phosphoglycerol (n-C14:0) + H2O -> Glycerophosphoglycerol + H+ + tetradecanoate (n-C14:0)  (cytosol)
   Genes: ERR1022376.contigs.RAST.CDS.2630 or ERR1022376.contigs.RAST.CDS.2768 or ERR1022376.contigs.RAST.CDS.1053

141. Lysophospholipase L1 (2-acylglycerophosphoglycerol, n-C14:1), EC 3.1.1.5
   1-Acyl-sn-glycero-3-phosphoglycerol (n-C14:1) + H2O -> Glycerophosphoglycerol + H+ + tetradecenoate (n-C14:1)  (cytosol)
   Genes: ERR1022376.contigs.RAST.CDS.2630 or ERR1022376.contigs.RAST.CDS.1053 or ERR1022376.contigs.RAST.CDS.2768

142. Lysophospholipase L1 (2-acylglycerophosphoglycerol, n-C16:0), EC 3.1.1.5
   1-Acyl-sn-glycero-3-phosphoglycerol (n-C16:0) + H2O -> Glycerophosphoglycerol + H+ + Hexadecanoate (n-C16:0)  (cytosol)
   Genes: ERR1022376.contigs.RAST.CDS.2630 or ERR1022376.contigs.RAST.CDS.2768 or ERR1022376.contigs.RAST.CDS.1053

143. Lysophospholipase L1 (2-acylglycerophosphoglycerol, n-C16:1), EC 3.1.1.5
   1-Acyl-sn-glycero-3-phosphoglycerol (n-C16:1) + H2O -> Glycerophosphoglycerol + H+ + Hexadecenoate (n-C16:1)  (cytosol)
   Genes: ERR1022376.contigs.RAST.CDS.2630 or ERR1022376.contigs.RAST.CDS.1053 or ERR1022376.contigs.RAST.CDS.2768

144. Lysophospholipase L1 (2-acylglycerophosphoglycerol, n-C18:0), EC 3.1.1.5
   1-Acyl-sn-glycero-3-phosphoglycerol (n-C18:0) + H2O -> Glycerophosphoglycerol + H+ + octadecanoate (n-C18:0)  (cytosol)
   Genes: ERR1022376.contigs.RAST.CDS.2630 or ERR1022376.contigs.RAST.CDS.2768 or ERR1022376.contigs.RAST.CDS.1053

145. Lysophospholipase L1 (2-acylglycerophosphoglycerol, n-C18:1), EC 3.1.1.5
   1-Acyl-sn-glycero-3-phosphoglycerol (n-C18:1) + H2O -> Glycerophosphoglycerol + H+ + octadecenoate (n-C18:1)  (cytosol)
   Genes: ERR1022376.contigs.RAST.CDS.2630 or ERR1022376.contigs.RAST.CDS.2768 or ERR1022376.contigs.RAST.CDS.1053

146. Lysophospholipase L2 (2-acylglycerophosphotidate, n-C12:0), EC 3.1.1.5
   2-dodecanoyl-sn-glycerol 3-phosphate + H2O -> laurate + Glycerol 3-phosphate + 2 H+  (cytosol)
   Genes: ERR1022376.contigs.RAST.CDS.2768 or ERR1022376.contigs.RAST.CDS.1053 or ERR1022376.contigs.RAST.CDS.2630

147. Lysophospholipase L2 (2-acylglycerophosphotidate, n-C14:0), EC 3.1.1.5
   2-tetradecanoyl-sn-glycerol 3-phosphate + H2O -> Glycerol 3-phosphate + 2 H+ + tetradecanoate (n-C14:0)  (cytosol)
   Genes: ERR1022376.contigs.RAST.CDS.2768 or ERR1022376.contigs.RAST.CDS.1053 or ERR1022376.contigs.RAST.CDS.2630

148. Lysophospholipase L2 (2-acylglycerophosphotidate, n-C14:1), EC 3.1.1.5
   2-tetradec-7-enoyl-sn-glycerol 3-phosphate + H2O -> Glycerol 3-phosphate + 2 H+ + tetradecenoate (n-C14:1)  (cytosol)
   Genes: ERR1022376.contigs.RAST.CDS.1053 or ERR1022376.contigs.RAST.CDS.2768 or ERR1022376.contigs.RAST.CDS.2630

149. Lysophospholipase L2 (2-acylglycerophosphotidate, n-C16:0), EC 3.1.1.5
   2-hexadecanoyl-sn-glycerol 3-phosphate + H2O -> Glycerol 3-phosphate + 2 H+ + Hexadecanoate (n-C16:0)  (cytosol)
   Genes: ERR1022376.contigs.RAST.CDS.2630 or ERR1022376.contigs.RAST.CDS.2768 or ERR1022376.contigs.RAST.CDS.1053

150. Lysophospholipase L2 (2-acylglycerophosphotidate, n-C16:1), EC 3.1.1.5
   2-hexadec-9-enoyl-sn-glycerol 3-phosphate + H2O -> Glycerol 3-phosphate + 2 H+ + Hexadecenoate (n-C16:1)  (cytosol)
   Genes: ERR1022376.contigs.RAST.CDS.2630 or ERR1022376.contigs.RAST.CDS.2768 or ERR1022376.contigs.RAST.CDS.1053

151. Lysophospholipase L2 (2-acylglycerophosphotidate, n-C18:0), EC 3.1.1.5
   2-octadecanoyl-sn-glycerol 3-phosphate + H2O -> Glycerol 3-phosphate + 2 H+ + octadecanoate (n-C18:0)  (cytosol)
   Genes: ERR1022376.contigs.RAST.CDS.2630 or ERR1022376.contigs.RAST.CDS.1053 or ERR1022376.contigs.RAST.CDS.2768

152. Lysophospholipase L2 (2-acylglycerophosphotidate, n-C18:1), EC 3.1.1.5
   2-octadec-11-enoyl-sn-glycerol 3-phosphate + H2O -> Glycerol 3-phosphate + 2 H+ + octadecenoate (n-C18:1)  (cytosol)
   Genes: ERR1022376.contigs.RAST.CDS.2630 or ERR1022376.contigs.RAST.CDS.1053 or ERR1022376.contigs.RAST.CDS.2768

153. Lysophospholipase L2 (2-acylglycerophosphoethanolamine, n-C12:0), EC 3.1.1.5
   2-Acyl-sn-glycero-3-phosphoethanolamine (n-C12:0) + H2O -> laurate + sn-Glycero-3-phosphoethanolamine + H+  (cytosol)
   Genes: ERR1022376.contigs.RAST.CDS.2768 or ERR1022376.contigs.RAST.CDS.1053 or ERR1022376.contigs.RAST.CDS.2630

154. Lysophospholipase L2 (2-acylglycerophosphoethanolamine, n-C14:0), EC 3.1.1.5
   2-Acyl-sn-glycero-3-phosphoethanolamine (n-C14:0) + H2O -> sn-Glycero-3-phosphoethanolamine + H+ + tetradecanoate (n-C14:0)  (cytosol)
   Genes: ERR1022376.contigs.RAST.CDS.1053 or ERR1022376.contigs.RAST.CDS.2768 or ERR1022376.contigs.RAST.CDS.2630

155. Lysophospholipase L2 (2-acylglycerophosphoethanolamine, n-C14:1), EC 3.1.1.5
   2-Acyl-sn-glycero-3-phosphoethanolamine (n-C14:1) + H2O -> sn-Glycero-3-phosphoethanolamine + H+ + tetradecenoate (n-C14:1)  (cytosol)
   Genes: ERR1022376.contigs.RAST.CDS.2768 or ERR1022376.contigs.RAST.CDS.1053 or ERR1022376.contigs.RAST.CDS.2630

156. Lysophospholipase L2 (2-acylglycerophosphoethanolamine, n-C16:0), EC 3.1.1.5
   2-Acyl-sn-glycero-3-phosphoethanolamine (n-C16:0) + H2O -> sn-Glycero-3-phosphoethanolamine + H+ + Hexadecanoate (n-C16:0)  (cytosol)
   Genes: ERR1022376.contigs.RAST.CDS.2768 or ERR1022376.contigs.RAST.CDS.1053 or ERR1022376.contigs.RAST.CDS.2630

157. Lysophospholipase L2 (2-acylglycerophosphoethanolamine, n-C16:1), EC 3.1.1.5
   2-Acyl-sn-glycero-3-phosphoethanolamine (n-C16:1) + H2O -> sn-Glycero-3-phosphoethanolamine + H+ + Hexadecenoate (n-C16:1)  (cytosol)
   Genes: ERR1022376.contigs.RAST.CDS.1053 or ERR1022376.contigs.RAST.CDS.2768 or ERR1022376.contigs.RAST.CDS.2630

158. Lysophospholipase L2 (2-acylglycerophosphoethanolamine, n-C18:0), EC 3.1.1.5
   2-Acyl-sn-glycero-3-phosphoethanolamine (n-C18:0) + H2O -> sn-Glycero-3-phosphoethanolamine + H+ + octadecanoate (n-C18:0)  (cytosol)
   Genes: ERR1022376.contigs.RAST.CDS.2630 or ERR1022376.contigs.RAST.CDS.1053 or ERR1022376.contigs.RAST.CDS.2768

159. Lysophospholipase L2 (2-acylglycerophosphoethanolamine, n-C18:1), EC 3.1.1.5
   2-Acyl-sn-glycero-3-phosphoethanolamine (n-C18:1) + H2O -> sn-Glycero-3-phosphoethanolamine + H+ + octadecenoate (n-C18:1)  (cytosol)
   Genes: ERR1022376.contigs.RAST.CDS.2630 or ERR1022376.contigs.RAST.CDS.1053 or ERR1022376.contigs.RAST.CDS.2768

160. Lysophospholipase L2 (2-acylglycerophosphoglycerol, n-C12:0), EC 3.1.1.5
   2-Acyl-sn-glycero-3-phosphoglycerol (n-C12:0) + H2O -> laurate + Glycerophosphoglycerol + H+  (cytosol)
   Genes: ERR1022376.contigs.RAST.CDS.2630 or ERR1022376.contigs.RAST.CDS.2768 or ERR1022376.contigs.RAST.CDS.1053

161. Lysophospholipase L2 (2-acylglycerophosphoglycerol, n-C14:0), EC 3.1.1.5
   2-Acyl-sn-glycero-3-phosphoglycerol (n-C14:0) + H2O -> Glycerophosphoglycerol + H+ + tetradecanoate (n-C14:0)  (cytosol)
   Genes: ERR1022376.contigs.RAST.CDS.2630 or ERR1022376.contigs.RAST.CDS.2768 or ERR1022376.contigs.RAST.CDS.1053

162. Lysophospholipase L2 (2-acylglycerophosphoglycerol, n-C14:1), EC 3.1.1.5
   2-Acyl-sn-glycero-3-phosphoglycerol (n-C14:1) + H2O -> Glycerophosphoglycerol + H+ + tetradecenoate (n-C14:1)  (cytosol)
   Genes: ERR1022376.contigs.RAST.CDS.1053 or ERR1022376.contigs.RAST.CDS.2768 or ERR1022376.contigs.RAST.CDS.2630

163. Lysophospholipase L2 (2-acylglycerophosphoglycerol, n-C16:0), EC 3.1.1.5
   2-Acyl-sn-glycero-3-phosphoglycerol (n-C16:0) + H2O -> Glycerophosphoglycerol + H+ + Hexadecanoate (n-C16:0)  (cytosol)
   Genes: ERR1022376.contigs.RAST.CDS.2768 or ERR1022376.contigs.RAST.CDS.1053 or ERR1022376.contigs.RAST.CDS.2630

164. Lysophospholipase L2 (2-acylglycerophosphoglycerol, n-C16:1), EC 3.1.1.5
   2-Acyl-sn-glycero-3-phosphoglycerol (n-C16:1) + H2O -> Glycerophosphoglycerol + H+ + Hexadecenoate (n-C16:1)  (cytosol)
   Genes: ERR1022376.contigs.RAST.CDS.2768 or ERR1022376.contigs.RAST.CDS.1053 or ERR1022376.contigs.RAST.CDS.2630

165. Lysophospholipase L2 (2-acylglycerophosphoglycerol, n-C18:0), EC 3.1.1.5
   2-Acyl-sn-glycero-3-phosphoglycerol (n-C18:0) + H2O -> Glycerophosphoglycerol + H+ + octadecanoate (n-C18:0)  (cytosol)
   Genes: ERR1022376.contigs.RAST.CDS.1053 or ERR1022376.contigs.RAST.CDS.2768 or ERR1022376.contigs.RAST.CDS.2630

166. Lysophospholipase L2 (2-acylglycerophosphoglycerol, n-C18:1), EC 3.1.1.5
   2-Acyl-sn-glycero-3-phosphoglycerol (n-C18:1) + H2O -> Glycerophosphoglycerol + H+ + octadecenoate (n-C18:1)  (cytosol)
   Genes: ERR1022376.contigs.RAST.CDS.2630 or ERR1022376.contigs.RAST.CDS.1053 or ERR1022376.contigs.RAST.CDS.2768

Subsystem: Glycerophospholipid metabolism